Two-component system - Sphaerochaeta associata
KEGG pathway sass02020
Organism: Sphaerochaeta associata (Prokaryotes > Bacteria > Spirochaetota > Sphaerochaeta)
The steps and any description are KEGG's general ones. This genome's genes are matched to them by orthology.
Class: Environmental Information Processing > Signal transduction

Two-component signal transduction systems enable bacteria to sense, respond, and adapt to changes in their environment or in their intracellular state. Each two-component system consists of a sensor protein-histidine kinase (HK) and a response regulator (RR). In the prototypical two-component pathway, the sensor HK phosphorylates its own conserved His residue in response to a signal(s) in the environment. Subsequently, the phosphoryl group of HK is transferred onto a specific Asp residue on the RR. The activated RR can then effect changes in cellular physiology, often by regulating gene expression. Two-component pathways thus often enable cells to sense and respond to stimuli by inducing changes in transcription.

## Interactions and regulation (reference wiring, genes placed by orthology)
Key: -> activation, -| inhibition, => induced expression, =| repressed expression, --- binding, -+- dissociation, ..> indirect effect, -/- lost interaction, ... state change.
Orthophosphate is linked to MUG09_09390 [phoR] (relation type not given)
MUG09_00405 [yesM] group (MUG09_00405 [yesM], MUG09_01920 [yesM], MUG09_02815 [yesM], MUG09_04425 [yesM], MUG09_04910 [yesM], MUG09_05405 [yesM], MUG09_08660 [yesM], MUG09_12910 [yesM], MUG09_13470 [yesM], MUG09_13955 [yesM], MUG09_14075 [yesM], MUG09_14105 [yesM], MUG09_14275 [yesM]) -> MUG09_00410 [yesN] group (MUG09_00410 [yesN], MUG09_01915 [yesN], MUG09_02430 [yesN], MUG09_02820 [yesN], MUG09_04430 [yesN], MUG09_04905 [yesN], MUG09_05400 [yesN], MUG09_08665 [yesN], MUG09_12905 [yesN], MUG09_13475 [yesN], MUG09_13950 [yesN], MUG09_14070 [yesN], MUG09_14100 [yesN]) (phosphorylation)

## Genes
MUG09_09390: ATP-binding protein [K07636; EC 2.7.13.3]
MUG09_14190: alkaline phosphatase [K01077; EC 3.1.3.1]
MUG09_09415: PstS family phosphate ABC transporter substrate-binding protein [K02040]
MUG09_00960: tripartite tricarboxylate transporter permease [K07793]
MUG09_02470: tripartite tricarboxylate transporter permease [K07793]
MUG09_04190: tripartite tricarboxylate transporter permease [K07793]
MUG09_04230: tripartite tricarboxylate transporter permease [K07793]
MUG09_07555: tripartite tricarboxylate transporter permease [K07793]
MUG09_13685: tripartite tricarboxylate transporter permease [K07793]
MUG09_14330: tripartite tricarboxylate transporter permease [K07793]
MUG09_15915: tripartite tricarboxylate transporter permease [K07793]
MUG09_00955: tripartite tricarboxylate transporter TctB family protein [K07794]
MUG09_04195: tripartite tricarboxylate transporter TctB family protein [K07794]
MUG09_07550: tripartite tricarboxylate transporter TctB family protein [K07794]
MUG09_13350: tripartite tricarboxylate transporter TctB family protein [K07794]
MUG09_13690: tripartite tricarboxylate transporter TctB family protein [K07794]
MUG09_14325: tripartite tricarboxylate transporter TctB family protein [K07794]
MUG09_00950: hypothetical protein [K07795]
MUG09_04200: tripartite tricarboxylate transporter substrate binding protein [K07795]
MUG09_04220: tripartite tricarboxylate transporter substrate binding protein [K07795]
MUG09_13355: tripartite tricarboxylate transporter substrate binding protein [K07795]
MUG09_14320: tripartite tricarboxylate transporter substrate binding protein [K07795]
MUG09_15910: tripartite tricarboxylate transporter substrate binding protein [K07795]
dnaA (MUG09_00005): chromosomal replication initiator protein DnaA [K02313]
MUG09_03480: citrate lyase acyl carrier protein [K01646]
MUG09_03485: CoA ester lyase [K01644; EC 4.1.3.34]
citF (MUG09_03490): citrate lyase subunit alpha [K01643; EC 2.8.3.10]
MUG09_06395: fimbria/pilus periplasmic chaperone [K07346]
MUG09_06400: hypothetical protein [K07347]
MUG09_00530: glutamine synthetase family protein [K01915; EC 6.3.1.2]
MUG09_00565: glutamine synthetase III [K01915; EC 6.3.1.2]
MUG09_06600: glutamine synthetase III [K01915; EC 6.3.1.2]
MUG09_04670: sigma-54 dependent transcriptional regulator [K07714]
rpoN (MUG09_04540): RNA polymerase factor sigma-54 [K03092]
MUG09_00275: TRAP transporter substrate-binding protein [K11688]
MUG09_00480: TRAP transporter substrate-binding protein [K11688]
MUG09_02435: TRAP transporter substrate-binding protein [K11688]
MUG09_02655: TRAP transporter substrate-binding protein [K11688]
MUG09_02660: TRAP transporter substrate-binding protein [K11688]
MUG09_06370: TRAP transporter substrate-binding protein [K11688]
MUG09_09050: TRAP transporter substrate-binding protein [K11688]
MUG09_09260: C4-dicarboxylate TRAP transporter substrate-binding protein [K11688]
MUG09_13565: TRAP transporter substrate-binding protein [K11688]
MUG09_13595: C4-dicarboxylate TRAP transporter substrate-binding protein [K11688]
MUG09_13855: C4-dicarboxylate TRAP transporter substrate-binding protein [K11688]
MUG09_14465: sialic acid TRAP transporter substrate-binding protein SiaP [K11688]
MUG09_15860: TRAP transporter substrate-binding protein [K11688]
MUG09_15930: DctP family TRAP transporter solute-binding subunit [K11688]
MUG09_00280: TRAP transporter small permease [K11689]
MUG09_00460: TRAP transporter small permease [K11689]
MUG09_02440: TRAP transporter small permease [K11689]
MUG09_02665: TRAP transporter small permease [K11689]
MUG09_06360: TRAP transporter small permease [K11689]
MUG09_09045: TRAP transporter small permease [K11689]
MUG09_09265: TRAP transporter small permease subunit [K11689]
MUG09_13560: TRAP transporter small permease [K11689]
MUG09_13590: TRAP transporter small permease [K11689]
MUG09_13860: TRAP transporter small permease subunit [K11689]
MUG09_14470: TRAP transporter small permease [K11689]
MUG09_15940: TRAP transporter small permease subunit [K11689]
MUG09_00285: TRAP transporter large permease [K11690]
MUG09_00465: TRAP transporter large permease [K11690]
MUG09_02445: TRAP transporter large permease [K11690]
MUG09_02670: TRAP transporter large permease [K11690]
MUG09_06365: TRAP transporter large permease [K11690]
MUG09_09040: TRAP transporter large permease [K11690]
MUG09_09270: TRAP transporter large permease [K11690]
MUG09_13555: TRAP transporter large permease [K11690]
MUG09_13585: TRAP transporter large permease [K11690]
MUG09_13865: TRAP transporter large permease subunit [K11690]
MUG09_14475: TRAP transporter large permease [K11690]
MUG09_15935: TRAP transporter large permease [K11690]
MUG09_15855: TRAP transporter large permease subunit [K21393]
MUG09_08900: cyclic nucleotide-binding domain-containing protein [K10914]
MUG09_14580: cyclic nucleotide-binding domain-containing protein [K10914]
MUG09_00405: sensor histidine kinase [K07718; EC 2.7.13.3]
MUG09_01920: sensor histidine kinase [K07718; EC 2.7.13.3]
MUG09_02815: sensor histidine kinase [K07718; EC 2.7.13.3]
MUG09_04425: sensor histidine kinase [K07718; EC 2.7.13.3]
MUG09_04910: histidine kinase [K07718; EC 2.7.13.3]
MUG09_05405: sensor histidine kinase [K07718; EC 2.7.13.3]
MUG09_08660: Cache 3/Cache 2 fusion domain-containing protein [K07718; EC 2.7.13.3]
MUG09_12910: sensor histidine kinase [K07718; EC 2.7.13.3]
MUG09_13470: histidine kinase [K07718; EC 2.7.13.3]
MUG09_13955: sensor histidine kinase [K07718; EC 2.7.13.3]
MUG09_14075: histidine kinase [K07718; EC 2.7.13.3]
MUG09_14105: histidine kinase [K07718; EC 2.7.13.3]
MUG09_14275: sensor histidine kinase [K07718; EC 2.7.13.3]
MUG09_00410: response regulator [K07720]
MUG09_01915: response regulator [K07720]
MUG09_02430: helix-turn-helix domain-containing protein [K07720]
MUG09_02820: response regulator [K07720]
MUG09_04430: response regulator [K07720]
MUG09_04905: AraC family transcriptional regulator [K07720]
MUG09_05400: helix-turn-helix domain-containing protein [K07720]
MUG09_08665: response regulator [K07720]
MUG09_12905: response regulator [K07720]
MUG09_13475: response regulator [K07720]
MUG09_13950: helix-turn-helix domain-containing protein [K07720]
MUG09_14070: response regulator [K07720]
MUG09_14100: response regulator [K07720]
MUG09_08890: TolC family protein [K12340]
MUG09_10745: sugar transporter [K01991]
